FMN biosynthesis in Corynebacterium matruchotii ATCC 14266

Class: Cofactor biosynthesis. Proteins placed by automatic annotation (unreviewed entries).

Sub-pathway: FMN from riboflavin (ATP route)
Step 1 of 1: riboflavin kinase (EC 2.7.1.26); FAD synthase (EC 2.7.7.2). Genes: ribF (HMPREF0299_6653, E0DFK9)
  riboflavin + ATP = FMN + ADP + H(+) [RHEA:14357]
  FMN + ATP + H(+) = FAD + diphosphate [RHEA:17237]
